Gut microbiome atlas model msp_0117: Galactose metabolism
Organism: Butyricimonas sp. Marseille-P4593 (metagenomic species pangenome msp_0117)
10 reactions.
The model file names no subsystems; reactions are grouped by the subsystem or pathway that their identifiers have in BiGG, VMH, KEGG or MetaCyc, so a group may be only a fragment of its pathway.

1. UDPglucose 4-epimerase, EC 5.1.3.2
   UDP-glucose ⇌ UDP-galactose  (cytosol)

2. UDP-D-galactopyranose furanomutase, EC 5.4.99.9
   UDP-galactose ⇌ UDP-D-galacto-1,4-furanose  (cytosol)

3. alpha-D-Glucoside glucohydrolase, EC 3.2.1.20, 3.2.1.26, 3.2.1.48
   H2O + Sucrose → D-Glucose + D-Fructose  (cytosol)

4. ATP:D-galactose 1-phosphotransferase, EC 2.7.1.6
   ATP + Galactose → ADP + D-Galactose 1-phosphate  (cytosol)

5. Raffinose fructohydrolase, EC 3.2.1.26
   H2O + Melitose → D-Fructose + Melibiose  (cytosol)

6. ATP:D-tagatose-6-phosphate 1-phosphotransferase, EC 2.7.1.11, 2.7.1.144, 2.7.1.145, 2.7.1.56
   ATP + D-Tagatose 6-phosphate → ADP + D-Tagatose 1,6-biphosphate  (cytosol)

7. ITP:D-Tagatose 6-phosphate 1-phosphotransferase, EC 2.7.1.11
   ITP + D-Tagatose 6-phosphate ⇌ IDP + D-Tagatose 1,6-biphosphate  (cytosol)

8. CTP:D-Tagatose 6-phosphate 1-phosphotransferase, EC 2.7.1.11
   CTP + D-Tagatose 6-phosphate → CDP + D-Tagatose 1,6-biphosphate  (cytosol)

9. UTP:D-Tagatose 6-phosphate 1-phosphotransferase, EC 2.7.1.11
   UTP + D-Tagatose 6-phosphate → UDP + D-Tagatose 1,6-biphosphate  (cytosol)

10. Stachyose fructohydrolase, EC 3.2.1.26
   H2O + Stachyose → D-Fructose + Manninotriose  (cytosol)